Pathway: SNARE interactions in vesicular transport - Struthio camelus australis (South African ostrich)
KEGG pathway scam04130
Organism: Struthio camelus australis (South African ostrich) (Eukaryotes > Animals > Birds > Palaeognathae)
Projected from a reference pathway through KEGG orthologs, so not all of it need apply to this organism.
Class: Genetic Information Processing > Folding, sorting and degradation

Interactions and regulation (reference wiring, genes placed by orthology)
* VAMP1/VAMP2/VAMP3 activates the complex of SNAP23 + STX1A/STX2/104152374 [STX1B_2_3].
* VAMP4 activates the complex of SNAP23 + STX1A/STX2/104152374 [STX1B_2_3].
* VAMP4 activates the complex of STX16 + STX6 + VTI1A/VTI1B.
* YKT6 activates the complex of VTI1A/VTI1B + STX8 + STX7.
* BET1L/BET1 activates the complex of SEC22B + GOSR2.
* SEC22B activates the complex of BNIP1 + USE1 + STX18.

Genes
* STX1A (104147484): syntaxin-1A [K04560]
* 104152374: syntaxin-3-like [K08486]
* STX2 (104138836): LOW QUALITY PROTEIN: syntaxin-2 [K08486]
* STX11 (104152807): syntaxin-11 [K08487]
* STX19 (104144201): syntaxin-19 [K08487]
* STX7 (104153124): syntaxin-7 isoform X1 [K08488]
* STX16 (104141244): LOW QUALITY PROTEIN: syntaxin-16 [K08489]
* STX17 (104148972): syntaxin-17 isoform X1 [K08491]
* STX18 (104151441): syntaxin-18 [K08492]
* VTI1A (104140132): vesicle transport through interaction with t-SNAREs homolog 1A [K08493]
* VTI1B (104140252): vesicle transport through interaction with t-SNAREs homolog 1B [K08493]
* GOSR1 (104142848): Golgi SNAP receptor complex member 1 [K08495]
* GOSR2 (104150844): Golgi SNAP receptor complex member 2 [K08496]
* BNIP1 (104142451): vesicle transport protein SEC20 [K08497]
* STX6 (104142665): syntaxin-6 [K08498]
* STX8 (104143345): syntaxin-8 isoform X1 [K08501]
* BET1L (104149779): BET1-like protein isoform X1 [K08504]
* BET1 (104143694): BET1 homolog [K08504]
* USE1 (104146175): vesicle transport protein USE1 [K08507]
* SNAP23 (104150409): synaptosomal-associated protein 23 [K08508]
* SNAP29 (104138874): synaptosomal-associated protein 29 [K08509]
* VAMP1 (104150743): vesicle-associated membrane protein 1 [K08510]
* VAMP2 (104143546): vesicle-associated membrane protein 2 [K13504]
* VAMP3 (104139066): vesicle-associated membrane protein 3 [K13505]
* VAMP8 (104148907): vesicle-associated membrane protein 8 [K08512]
* VAMP4 (104142742): vesicle-associated membrane protein 4 [K08513]
* VAMP7 (104154082): vesicle-associated membrane protein 7 [K08515]
* YKT6 (104148034): synaptobrevin homolog YKT6 [K08516]
* SEC22B (104142751): vesicle-trafficking protein SEC22b [K08517]
